A KEGG organism pathway
Organism: Nocardia tengchongensis (Prokaryotes > Bacteria > Actinomycetota > Nocardia)
Genes are placed on KEGG's reference pathway by orthology. The organism may not use every step.

Interactions and regulation (reference wiring, genes placed by orthology):
  KHQ06_11060 [iscS]/KHQ06_34495 [iscS] activates KHQ06_00330 [TST]/KHQ06_00565 [TST]/KHQ06_03070 [TST].
  KHQ06_34840 [moaD]/KHQ06_37855 [moaD] binds moeZ.
  KHQ06_34840 [moaD]/KHQ06_37855 [moaD] activates KHQ06_34860 [MOCS2B].
  KHQ06_11060 [iscS]/KHQ06_34495 [iscS] activates moeZ.

Genes:
  KHQ06_11060: aminotransferase class V-fold PLP-dependent enzyme [K04487; EC 2.8.1.7]
  KHQ06_34495: cysteine desulfurase [K04487; EC 2.8.1.7]
  KHQ06_00330: sulfurtransferase [K01011; EC 2.8.1.1, 2.8.1.2]
  KHQ06_00565: sulfurtransferase [K01011; EC 2.8.1.1, 2.8.1.2]
  KHQ06_03070: sulfurtransferase [K01011; EC 2.8.1.1, 2.8.1.2]
  mnmA (KHQ06_34490): tRNA 2-thiouridine(34) synthase MnmA [K00566; EC 2.8.1.13]
  KHQ06_34860: molybdenum cofactor biosynthesis protein MoaE [K03635; EC 2.8.1.12]
  moaA (KHQ06_34845): GTP 3',8-cyclase MoaA [K03639; EC 4.1.99.22]
  KHQ06_34840: MoaD/ThiS family protein [K03636]
  KHQ06_37855: MoaD/ThiS family protein [K03636]
  moeZ (KHQ06_13125): adenylyltransferase/sulfurtransferase MoeZ [K21147; EC 2.7.7.80, 2.7.7.-, 2.8.1.11, 2.8.1.-]
  thiS (KHQ06_04225): sulfur carrier protein ThiS [K03154]
  KHQ06_37850: cysteine synthase [K21148; EC 2.5.1.113]
  KHQ06_37860: M67 family metallopeptidase [K21140; EC 3.13.1.6]

Name of this pathway: Sulfur relay system - Nocardia tengchongensis
KEGG pathway ntc04122
Class: Genetic Information Processing > Folding, sorting and degradation

Ubiquitin and ubiquitin-like proteins (Ubls) are signalling messengers that control many cellular functions, such as cell proliferation, apoptosis, and DNA repair. It is suggested that Ub-protein modification evolved from prokaryotic sulfurtransfer systems. Molybdenum cofactor (Moco) and thiamin are sulfur-containing cofactors whose biosynthesis includes a key sulfur transfer step that uses unique sulfur carrier proteins, MoaD and ThiS. Ubiquitin, MoaD, and ThiS are all structurally related proteins whose C-termini are activated through adenylation by homologous E1-like enzymes. s2T biosynthesis may share similar chemistry with Moco and thiamin synthesis. In Saccharomyces cerevisiae, Urm1 and Uba4 function as part of a ubl protein conjugation system, though they have sequence homology to bacterial sulfur-transfer enzymes and the ability to function in sulfur transfer.
